Organism: Hansenula anomala. Proteins placed by automatic annotation (unreviewed entries).

Other members. Genes: WICANDRAFT_100415 (A0A1E3P4B5)

Pathway: selenocysteinyl-tRNA(Sec) biosynthesis (aminoacyl-trna biosynthesis) in Hansenula anomala.
